Organism: Utricularia gibba
Source: MapMan bin assignment (PLAZA 5.0)

NAD-dependent (4):
unitig_22.g6416, unitig_26.g10376, unitig_8.g2911, unitig_8.g3140

NADP-dependent (1):
unitig_748.g7190

MapMan bin: Cellular respiration > glycolysis > cytosolic glycolysis > glyceraldehyde 3-phosphate dehydrogenase activities
Identifier: 2.1.1.4
Parent bin: Cellular respiration > glycolysis > cytosolic glycolysis
Child terms with annotated genes: Cellular respiration > glycolysis > cytosolic glycolysis > glyceraldehyde 3-phosphate dehydrogenase activities > NAD-dependent glyceraldehyde 3-phosphate dehydrogenase (4); Cellular respiration > glycolysis > cytosolic glycolysis > glyceraldehyde 3-phosphate dehydrogenase activities > NADP-dependent glyceraldehyde 3-phosphate dehydrogenase (1)
